Organism: Cupriavidus basilensis. Proteins placed by automatic annotation (unreviewed entries).

Sub-pathway: L-alanine and anthranilate from L-kynurenine
Step 1 of 1: kynureninase (EC 3.7.1.3). Genes: kynU (RR42_m3131, A0A0C4YID7)
  3-hydroxy-L-kynurenine + H2O = 3-hydroxyanthranilate + L-alanine + H(+) [RHEA:25143]
  L-kynurenine + H2O = anthranilate + L-alanine + H(+) [RHEA:16813]

Pathway: L-kynurenine degradation (amino-acid degradation) in Cupriavidus basilensis.
